Pyridoxal 5'-phosphate biosynthesis in Kineococcus xinjiangensis

Class: Cofactor biosynthesis. Proteins placed by automatic annotation (unreviewed entries).

Member: pyridoxal 5'-phosphate synthase (glutamine hydrolyzing) (EC 4.3.3.6). Genes: pdxS (CLV92_10557, A0A2S6IP25)
  aldehydo-D-ribose 5-phosphate + D-glyceraldehyde 3-phosphate + L-glutamine = pyridoxal 5'-phosphate + L-glutamate + phosphate + 3 H2O + H(+) [RHEA:31507]
Member: pyridoxal 5'-phosphate synthase (glutamine hydrolyzing) (EC 4.3.3.6); glutaminase (EC 3.5.1.2). Genes: pdxT (CLV92_10560, A0A2S6IP55)
  aldehydo-D-ribose 5-phosphate + D-glyceraldehyde 3-phosphate + L-glutamine = pyridoxal 5'-phosphate + L-glutamate + phosphate + 3 H2O + H(+) [RHEA:31507]
  L-glutamine + H2O = L-glutamate + NH4(+) [RHEA:15889]
